Lipoic acid metabolism - Mixta intestinalis
KEGG pathway mint00785
Organism: Mixta intestinalis (Prokaryotes > Bacteria > Enterobacteria > Mixta)
Projected from a reference pathway through KEGG orthologs, so not all of it need apply to this organism.
Class: Metabolism > Metabolism of cofactors and vitamins

Pyruvate oxidation, pyruvate => acetyl-CoA (module M00307, complete in this genome):
1. Pyruvate + Thiamin diphosphate => 2-(alpha-Hydroxyethyl)thiamine diphosphate. Pyruvate + Thiamin diphosphate <=> 2-(alpha-Hydroxyethyl)thiamine diphosphate + CO2 (R00014, EC 1.2.4.1). Catalysed by pyruvate dehydrogenase E1 component: aceE (C7M51_00050).
2. 2-(alpha-Hydroxyethyl)thiamine diphosphate + Enzyme N6-(lipoyl)lysine <=> [Dihydrolipoyllysine-residue acetyltransferase] S-acetyldihydrolipoyllysine + Thiamin diphosphate (R03270, EC 1.2.4.1). Catalysed by pyruvate dehydrogenase E1 component: aceE.
3. [Dihydrolipoyllysine-residue acetyltransferase] S-acetyldihydrolipoyllysine => Acetyl-CoA + Enzyme N6-(dihydrolipoyl)lysine. Acetyl-CoA + Enzyme N6-(dihydrolipoyl)lysine <=> CoA + [Dihydrolipoyllysine-residue acetyltransferase] S-acetyldihydrolipoyllysine (R02569, EC 2.3.1.12). Catalysed by pyruvate dehydrogenase E2 component (dihydrolipoyllysine-residue acetyltransferase): aceF (C7M51_00051).
  Alternative to steps 1-3: Pyruvate => Acetyl-CoA. Pyruvate + CoA + NAD+ <=> Acetyl-CoA + CO2 + NADH + H+ (R00209, EC 1.2.1.104). Catalysed by pyruvate dehydrogenase E1 component: aceE; dihydrolipoyl dehydrogenase: lpdA (C7M51_00052); pyruvate dehydrogenase E2 component (dihydrolipoyllysine-residue acetyltransferase): aceF. Alternatively: 2 Reduced ferredoxin + Acetyl-CoA + CO2 + 2 H+ <=> 2 Oxidized ferredoxin + Pyruvate + CoA (R01196, EC 1.2.7.1). Catalysed by pyruvate-ferredoxin/flavodoxin oxidoreductase: nifJ (C7M51_00274). Alternatively: Pyruvate + CoA + Oxidized flavodoxin <=> Acetyl-CoA + CO2 + Reduced flavodoxin (R10866, EC 1.2.8.1). Catalysed by pyruvate-ferredoxin/flavodoxin oxidoreductase: nifJ.
4. Enzyme N6-(dihydrolipoyl)lysine <=> Enzyme N6-(lipoyl)lysine. Enzyme N6-(dihydrolipoyl)lysine + NAD+ <=> Enzyme N6-(lipoyl)lysine + NADH + H+ (R07618, EC 1.8.1.4). Catalysed by dihydrolipoyl dehydrogenase: lpdA.

Lipoic acid biosynthesis, plants and bacteria, octanoyl-ACP => dihydrolipoyl-E2/H (module M00881, complete in this genome):
1. Octanoyl-[acp] => [Lipoyl-carrier protein E2]-N6-octanoyl-L-lysine. Octanoyl-[acp] + Lipoyl-carrier protein E2 <=> [Lipoyl-carrier protein E2]-N6-octanoyl-L-lysine + Acyl-carrier protein (R12427, EC 2.3.1.181). Catalysed by lipoyl(octanoyl) transferase: lipB (C7M51_00507).
2. [Lipoyl-carrier protein E2]-N6-octanoyl-L-lysine => Enzyme N6-(dihydrolipoyl)lysine. [Lipoyl-carrier protein E2]-N6-octanoyl-L-lysine + [Fe-S] cluster scaffold protein carrying a [4Fe-4S]2+ cluster + 2 S-Adenosyl-L-methionine + 2 Reduced [2Fe-2S] ferredoxin + 8 H+ <=> Enzyme N6-(dihydrolipoyl)lysine + [Fe-S] cluster scaffold protein + 2 Hydrogen sulfide + 4 Fe2+ + 2 L-Methionine + 2 5'-Deoxyadenosine + 2 Oxidized [2Fe-2S] ferredoxin (R12423, EC 2.8.1.8). Catalysed by lipoyl synthase: lipA (C7M51_00506).
3. From the substrate of step 1: Octanoyl-[acp] => [Glycine cleavage system H]-N6-octanoyl-L-lysine. Octanoyl-[acp] + Glycine cleavage system H <=> [Glycine cleavage system H]-N6-octanoyl-L-lysine + Acyl-carrier protein (R12428, EC 2.3.1.181). Catalysed by lipoyl(octanoyl) transferase: lipB.
4. [Glycine cleavage system H]-N6-octanoyl-L-lysine => Dihydrolipoylprotein. [Glycine cleavage system H]-N6-octanoyl-L-lysine + [Fe-S] cluster scaffold protein carrying a [4Fe-4S]2+ cluster + 2 S-Adenosyl-L-methionine + 2 Reduced [2Fe-2S] ferredoxin + 8 H+ <=> Dihydrolipoylprotein + [Fe-S] cluster scaffold protein + 2 Hydrogen sulfide + 4 Fe2+ + 2 L-Methionine + 2 5'-Deoxyadenosine + 2 Oxidized [2Fe-2S] ferredoxin (R12424, EC 2.8.1.8). Catalysed by lipoyl synthase: lipA.

Glycine cleavage system (module M00621, complete in this genome):
1. Glycine + Lipoylprotein <=> [Protein]-S8-aminomethyldihydrolipoyllysine + CO2 (R03425, EC 1.4.4.2). Catalysed by glycine cleavage system P protein (glycine dehydrogenase): gcvP_1 (C7M51_01758), gcvP_2 (C7M51_02617).
2. [Protein]-S8-aminomethyldihydrolipoyllysine + Tetrahydrofolate <=> Dihydrolipoylprotein + 5,10-Methylenetetrahydrofolate + Ammonia (R04125, EC 2.1.2.10). Catalysed by glycine cleavage system T protein (aminomethyltransferase): gcvT_2 (C7M51_01756), gcvT_3 (C7M51_02619).
3. Dihydrolipoylprotein <=> Lipoylprotein. Dihydrolipoylprotein + NAD+ <=> Lipoylprotein + NADH + H+ (R03815, EC 1.8.1.4). Catalysed by dihydrolipoyl dehydrogenase: lpdA.
4. From the substrate of step 2: Glycine + Tetrahydrofolate => Ammonia + 5,10-Methylenetetrahydrofolate. Glycine + Tetrahydrofolate + NAD+ <=> 5,10-Methylenetetrahydrofolate + Ammonia + CO2 + NADH + H+ (R01221, EC 1.4.1.27). Catalysed by glycine cleavage system P protein (glycine dehydrogenase): gcvP_1, gcvP_2; dihydrolipoyl dehydrogenase: lpdA; glycine cleavage system T protein (aminomethyltransferase): gcvT_2, gcvT_3; glycine cleavage system H protein: gcvH_1 (C7M51_01757), gcvH_2 (C7M51_02618).

Further reactions:
  2-Oxoglutarate + Thiamin diphosphate => 3-Carboxy-1-hydroxypropyl-ThPP. 2-Oxoglutarate + Thiamin diphosphate <=> 3-Carboxy-1-hydroxypropyl-ThPP + CO2 (R00621, EC 1.2.4.2). Catalysed by 2-oxoglutarate dehydrogenase E1 component: sucA (C7M51_00569).
  3-Carboxy-1-hydroxypropyl-ThPP + Enzyme N6-(lipoyl)lysine <=> [Dihydrolipoyllysine-residue succinyltransferase] S-succinyldihydrolipoyllysine + Thiamin diphosphate (R03316, EC 1.2.4.2). Catalysed by 2-oxoglutarate dehydrogenase E1 component: sucA.
  [Dihydrolipoyllysine-residue succinyltransferase] S-glutaryldihydrolipoyllysine => Enzyme N6-(dihydrolipoyl)lysine + Glutaryl-CoA. Glutaryl-CoA + Enzyme N6-(dihydrolipoyl)lysine <=> CoA + [Dihydrolipoyllysine-residue succinyltransferase] S-glutaryldihydrolipoyllysine (R02571, EC 2.3.1.61). Catalysed by 2-oxoglutarate dehydrogenase E2 component (dihydrolipoamide succinyltransferase): sucB (C7M51_00570).
  [Dihydrolipoyllysine-residue succinyltransferase] S-succinyldihydrolipoyllysine => Succinyl-CoA + Enzyme N6-(dihydrolipoyl)lysine. Succinyl-CoA + Enzyme N6-(dihydrolipoyl)lysine <=> CoA + [Dihydrolipoyllysine-residue succinyltransferase] S-succinyldihydrolipoyllysine (R02570, EC 2.3.1.61). Catalysed by 2-oxoglutarate dehydrogenase E2 component (dihydrolipoamide succinyltransferase): sucB.

Modules complete in this genome:
  Glycine cleavage system (M00621)
  Pyruvate oxidation, pyruvate => acetyl-CoA (M00307)
  Lipoic acid biosynthesis, plants and bacteria, octanoyl-ACP => dihydrolipoyl-E2/H (M00881)
